# Phytohormone action > signalling peptides > CRP (cysteine-rich-peptide) category > GASA/GAST-peptide activity > GASA-precursor polypeptide

Organism: Solanum lycopersicum
Source: MapMan bin assignment (PLAZA 5.0)

Genes assigned to this bin (21):
LOC101248254 LOC101248656 LOC101251077 LOC101252867 LOC101254978 LOC101255275 LOC101256861 LOC101259800 LOC101260098 LOC104645411 RSI-1 SN2 Solyc04g078195.1 Solyc05g006160.4 Solyc06g007890.3 Solyc06g007910.4 Solyc06g007920.3 Solyc06g069790.4 Solyc08g005620.3 Solyc11g017440.3 Solyc12g042505.1

Identifier: 11.10.2.1.1
Parent bin: Phytohormone action > signalling peptides > CRP (cysteine-rich-peptide) category > GASA/GAST-peptide activity
